Cell wall organisation > hemicellulose > xylan
Oryza sativa Kitaake, MapMan bin assignment (PLAZA 5.0)

Identifier: 21.2.2
Parent bin: Cell wall organisation > hemicellulose
Child terms with annotated genes: Cell wall organisation > hemicellulose > xylan > biosynthesis (33); Cell wall organisation > hemicellulose > xylan > modification and degradation (25)

Cell wall organisation > hemicellulose > xylan > biosynthesis (33):
OsKitaake01g012900 OsKitaake01g040300 OsKitaake01g277200 OsKitaake01g421600 OsKitaake01g455300 OsKitaake01g455400 OsKitaake01g455500 OsKitaake02g149700 OsKitaake02g149900 OsKitaake02g189100 OsKitaake02g207000 OsKitaake02g327600 OsKitaake03g007500 OsKitaake03g065700 OsKitaake03g137700 OsKitaake03g147000 OsKitaake03g184900 OsKitaake03g233600 OsKitaake03g289600 OsKitaake04g001000 OsKitaake04g112100 OsKitaake04g205500 OsKitaake04g287800 OsKitaake05g017900 OsKitaake05g168000
OsKitaake05g260400 OsKitaake06g099500 OsKitaake06g153500 OsKitaake06g260400 OsKitaake07g251500 OsKitaake07g284900 OsKitaake10g040200 OsKitaake10g050400

Cell wall organisation > hemicellulose > xylan > modification and degradation (25):
- OsKitaake01g023600
- OsKitaake01g023608
- OsKitaake01g251700
- OsKitaake01g387800
- OsKitaake02g352666
- OsKitaake03g140000
- OsKitaake03g140300
- OsKitaake03g155700
- OsKitaake03g391100
- OsKitaake03g391400
- OsKitaake03g391500
- OsKitaake05g103400
- OsKitaake05g106400
- OsKitaake05g113700
- OsKitaake05g128700
- OsKitaake05g129700
- OsKitaake05g193500
- OsKitaake05g277600
- OsKitaake07g130100
- OsKitaake07g284100
- OsKitaake11g000224
- OsKitaake11g001800
- OsKitaake12g003266
- OsKitaake12g004800
- OsKitaake12g067900
